A KEGG organism pathway
Organism: Candidatus Megaera endosymbiont of Mesostigma viride (Prokaryotes > Bacteria > Alphaproteobacteria > Megaera)
Derived from the reference map by orthology, which does not show that the pathway is active here.

## Reactions
(2E)-5-Methylhexa-2,4-dienoyl-CoA => 3-Hydroxy-5-methylhex-4-enoyl-CoA. (2E)-5-Methylhexa-2,4-dienoyl-CoA + H2O <=> 3-Hydroxy-5-methylhex-4-enoyl-CoA (R08093, EC 4.2.1.17). Catalysed by 3-hydroxyacyl-CoA dehydrogenase / enoyl-CoA hydratase / 3-hydroxybutyryl-CoA epimerase: LF888_04620.
3-Hydroxy-5-methylhex-4-enoyl-CoA => 5-Methyl-3-oxo-4-hexenoyl-CoA. 3-Hydroxy-5-methylhex-4-enoyl-CoA + NAD+ <=> 5-Methyl-3-oxo-4-hexenoyl-CoA + NADH + H+ (R08094, EC 1.1.1.35). Catalysed by 3-hydroxyacyl-CoA dehydrogenase / enoyl-CoA hydratase / 3-hydroxybutyryl-CoA epimerase: LF888_04620.
cis-2-Methyl-5-isopropylhexa-2,5-dienoyl-CoA => 3-Hydroxy-2,6-dimethyl-5-methylene-heptanoyl-CoA. cis-2-Methyl-5-isopropylhexa-2,5-dienoyl-CoA + H2O <=> 3-Hydroxy-2,6-dimethyl-5-methylene-heptanoyl-CoA (R06411, EC 4.2.1.17). Catalysed by 3-hydroxyacyl-CoA dehydrogenase / enoyl-CoA hydratase / 3-hydroxybutyryl-CoA epimerase: LF888_04620.
trans-2-Methyl-5-isopropylhexa-2,5-dienoyl-CoA => 3-Hydroxy-2,6-dimethyl-5-methylene-heptanoyl-CoA. trans-2-Methyl-5-isopropylhexa-2,5-dienoyl-CoA + H2O <=> 3-Hydroxy-2,6-dimethyl-5-methylene-heptanoyl-CoA (R06412, EC 4.2.1.17). Catalysed by 3-hydroxyacyl-CoA dehydrogenase / enoyl-CoA hydratase / 3-hydroxybutyryl-CoA epimerase: LF888_04620.

The pathway described above: Pinene, camphor and geraniol degradation - Candidatus Megaera endosymbiont of Mesostigma viride
KEGG pathway menm00907
Class: Metabolism > Metabolism of terpenoids and polyketides
